Biotin biosynthesis in Halarchaeum acidiphilum MH1-52-1

Class: Cofactor biosynthesis. Proteins placed by automatic annotation (unreviewed entries).

Sub-pathway: biotin from 7,8-diaminononanoate
Step 2 of 2: biotin synthase (EC 2.8.1.6). Genes: bioB (MBEHAL_1986, U2YG73)
  (4R,5S)-dethiobiotin + (sulfur carrier)-SH + 2 reduced [2Fe-2S]-[ferredoxin] + 2 S-adenosyl-L-methionine = (sulfur carrier)-H + biotin + 2 5'-deoxyadenosine + 2 L-methionine + 2 oxidized [2Fe-2S]-[ferredoxin] [RHEA:22060]
